Organism: Corynebacterium heidelbergense. Proteins placed by automatic annotation (unreviewed entries).

Sub-pathway: L-tryptophan from chorismate
Step 2 of 5: anthranilate phosphoribosyltransferase (EC 2.4.2.18). Genes: trpD (DLJ54_01905, A0A364V7W7)
  N-(5-phospho-beta-D-ribosyl)anthranilate + diphosphate = 5-phospho-alpha-D-ribose 1-diphosphate + anthranilate [RHEA:11768]
Step 4 of 5: indole-3-glycerol-phosphate synthase (EC 4.1.1.48). Genes: trpC (DLJ54_03460, A0A364V710)
  1-(2-carboxyphenylamino)-1-deoxy-D-ribulose 5-phosphate + H(+) = (1S,2R)-1-C-(indol-3-yl)glycerol 3-phosphate + CO2 + H2O [RHEA:23476]
Step 5 of 5: tryptophan synthase (EC 4.2.1.20). Genes: trpB (DLJ54_03465, A0A364V6W3), trpA (DLJ54_03470, A0A364V762)
  (1S,2R)-1-C-(indol-3-yl)glycerol 3-phosphate + L-serine = D-glyceraldehyde 3-phosphate + L-tryptophan + H2O [RHEA:10532]

Pathway: L-tryptophan biosynthesis (amino-acid biosynthesis) in Corynebacterium heidelbergense.
